Organism: Cajanus Cajan
Source: PigeonpeaCyc enzyme list, placed on PMN pathways by enzyme name (computationally predicted pathway/genome database)

Reaction steps:
1. chlorophyllide b + phytyl diphosphate + 2 H+ => chlorophyll b + diphosphate (EC 2.5.1.62)
   no enzyme is linked to this step in the database
   follows step 7
2. chlorophyll b + NAD(P)H => 71-hydroxychlorophyll a + NAD(P)+ (EC 1.1.1.294)
   enzyme: chlorophyll b reductase, encoded by CAJAN_25909.1, CAJAN_12899.1
3. 71-hydroxychlorophyll a + 2 reduced ferredoxin [iron-sulfur] cluster + 2 H+ => chlorophyll a + 2 oxidized ferredoxin [iron-sulfur] cluster + H2O (EC 1.17.7.2)
   enzyme: 71-hydroxychlorophyll a reductase, encoded by CAJAN_06087.1
4. chlorophyll a + diphosphate => chlorophyllide a + phytyl diphosphate + H+ (EC 2.5.1.62)
   enzyme: chlorophyll synthetase, encoded by CAJAN_31110.1
5. chlorophyllide a + dioxygen + NADPH + H+ => 71-hydroxychlorophyllide a + H2O + NADP+ (EC 1.13.12.14)
   enzyme: Chlorophyllide a oxygenase, encoded by CAJAN_01313.1, CAJAN_29851.1
6. 71-hydroxychlorophyllide a + dioxygen + NADPH + H+ => 71-dihydroxychlorophyllide a + H2O + NADP+ (EC 1.13.12.14)
   enzyme: 71-hydroxychlorophyllide a monooxygenase, encoded by CAJAN_01313.1, CAJAN_29851.1
7. 71-dihydroxychlorophyllide a => chlorophyllide b + H2O (spontaneous)

Genes (6): CAJAN_25909.1, CAJAN_12899.1, CAJAN_06087.1, CAJAN_31110.1, CAJAN_01313.1, CAJAN_29851.1

The pathway described above is: chlorophyll cycle

Identifier: PWY-5068
Synonyms: chlorophyll b biosynthesis
Pathway class: Chlorophyll a Biosynthesis
Linked pathways: chlorophyll a -> chlorophyll a degradation I; phytyl diphosphate -> phytyl diphosphate biosynthesis; chlorophyllide a -> 3,8-divinyl-chlorophyllide a biosynthesis I (aerobic, light-dependent)
Evidence in the reference record: computational
References: PMID 9770552

Summary (from the reference record of this pathway):
General Information: Chlorophyll a (Chla) and chlorophyll b (Chlb) are the light harvesting pigments that function to capture photons and transfer them to the reaction centers. Chla and Chlb share the same structure except for the side chain at C-7 which is a methyl group in Chla and a formyl group in Chlb. Whereas the biosynthesis of Chla has been widely reported (see chlorophyll a biosynthesis I and chlorophyll a biosynthesis II), that of Chlb has been more elusive. Although it has long been known that Chla appears before Chlb when chlorophyll synthesis begins, little was known of the formation of the formyl group of Chlb. The discovery of the chlorophyllide a oxidase (CAO) showed that this enzyme was sufficient for the transition of a- to b-type chlorophyll pigments [PMID 10758481, 10468639]. The subsequent reduction of Chlb, back to Chla (and its hydrolysis to chlorophyllide a) suggested the existence of a cyclic pathway for chlorophylls interconversion [PMID 8576141, 16228557].
